A KEGG organism pathway
Organism: Paracoccus pantotrophus (Prokaryotes > Bacteria > Alphaproteobacteria > Paracoccus)
Projected from a reference pathway through KEGG orthologs, so not all of it need apply to this organism.

Reaction sequence 1:
Step 1: 3-Phospho-D-glycerate <=> 3-Phosphonooxypyruvate. 3-Phospho-D-glycerate + NAD+ <=> 3-Phosphonooxypyruvate + NADH + H+ (R01513, EC 1.1.1.95). Catalysed by D-3-phosphoglycerate dehydrogenase / 2-oxoglutarate reductase: ESD82_07615, ESD82_14230, ESD82_17810.
Step 2: 3-Phosphonooxypyruvate <=> O-Phospho-L-serine. O-Phospho-L-serine + 2-Oxoglutarate <=> 3-Phosphonooxypyruvate + L-Glutamate (R04173, EC 2.6.1.52). Catalysed by phosphoserine aminotransferase: ESD82_17815.
Step 3: O-Phospho-L-serine => L-Serine. O-Phospho-L-serine + H2O <=> L-Serine + Orthophosphate (R00582, EC 3.1.3.3). Catalysed by phosphoserine phosphatase: serB (ESD82_17820).

Reaction sequence 2:
Step 1: Choline => Betaine aldehyde. Choline + Acceptor <=> Betaine aldehyde + Reduced acceptor (R01025, EC 1.1.99.1). Catalysed by choline dehydrogenase: betA (ESD82_05770), ESD82_15305.
Step 2: Betaine aldehyde => Betaine. Betaine aldehyde + NAD+ + H2O <=> Betaine + NADH + 2 H+ (R02565, EC 1.2.1.8). Catalysed by betaine-aldehyde dehydrogenase: betB (ESD82_05775), ESD82_08880. Alternatively: Betaine aldehyde + NADP+ + H2O <=> Betaine + NADPH + 2 H+ (R02566, EC 1.2.1.8). Catalysed by betaine-aldehyde dehydrogenase: betB, ESD82_08880.

Reaction sequence 3:
Step 1: Glycine + Lipoylprotein <=> [Protein]-S8-aminomethyldihydrolipoyllysine + CO2 (R03425, EC 1.4.4.2). Catalysed by glycine cleavage system P protein (glycine dehydrogenase): gcvP (ESD82_19060).
Step 2: [Protein]-S8-aminomethyldihydrolipoyllysine + Tetrahydrofolate <=> Dihydrolipoylprotein + 5,10-Methylenetetrahydrofolate + Ammonia (R04125, EC 2.1.2.10). Catalysed by glycine cleavage system T protein (aminomethyltransferase): gcvT (ESD82_19070).
Step 3: Dihydrolipoylprotein => Lipoylprotein. Dihydrolipoylprotein + NAD+ <=> Lipoylprotein + NADH + H+ (R03815, EC 1.8.1.4). Catalysed by dihydrolipoyl dehydrogenase: lpdA (ESD82_07875), lpdA (ESD82_09360), lpdA (ESD82_12255), lpdA (ESD82_12555).
Step 4: From the substrate of step 2: Glycine + Tetrahydrofolate => Ammonia + 5,10-Methylenetetrahydrofolate. Glycine + Tetrahydrofolate + NAD+ <=> 5,10-Methylenetetrahydrofolate + Ammonia + CO2 + NADH + H+ (R01221, EC 1.4.1.27). Catalysed by glycine cleavage system P protein (glycine dehydrogenase): gcvP; dihydrolipoyl dehydrogenase: lpdA; glycine cleavage system T protein (aminomethyltransferase): gcvT; glycine cleavage system H protein: gcvH (ESD82_19065).

Reaction sequence 4 (genes listed for only part of it):
Step 1: L-Aspartate => 4-Phospho-L-aspartate. ATP + L-Aspartate <=> ADP + 4-Phospho-L-aspartate (R00480, EC 2.7.2.4). Catalysed by aspartate kinase: ESD82_13485.
Step 2: 4-Phospho-L-aspartate => L-Aspartate 4-semialdehyde. L-Aspartate 4-semialdehyde + Orthophosphate + NADP+ <=> 4-Phospho-L-aspartate + NADPH + H+ (R02291, EC 1.2.1.11). Catalysed by aspartate-semialdehyde dehydrogenase: ESD82_21610.
Step 3: L-Aspartate 4-semialdehyde <=> L-Homoserine. L-Homoserine + NAD+ <=> L-Aspartate 4-semialdehyde + NADH + H+ (R01773, EC 1.1.1.3). Catalysed by homoserine dehydrogenase: ESD82_01910. Alternatively: L-Homoserine + NADP+ <=> L-Aspartate 4-semialdehyde + NADPH + H+ (R01775, EC 1.1.1.3). Catalysed by homoserine dehydrogenase: ESD82_01910.
Step 4: L-Homoserine => O-Phospho-L-homoserine. Reaction R01771. No gene is listed for this step.
Step 5: O-Phospho-L-homoserine => L-Threonine. O-Phospho-L-homoserine + H2O <=> L-Threonine + Orthophosphate (R01466, EC 4.2.3.1). Catalysed by threonine synthase: ESD82_06075.

Reaction sequence 5 (genes listed for only part of it):
Step 1: Betaine => N,N-Dimethylglycine. Reaction R13016. No gene is listed for this step.
Step 2: N,N-Dimethylglycine => Sarcosine. N,N-Dimethylglycine + Tetrahydrofolate + Electron-transferring flavoprotein <=> Sarcosine + 5,10-Methylenetetrahydrofolate + Reduced electron-transferring flavoprotein (R01565, EC 1.5.8.4). Catalysed by dimethylglycine dehydrogenase: ESD82_13955.
Step 3: Sarcosine => Glycine. Sarcosine + H2O + Oxygen <=> Glycine + Formaldehyde + Hydrogen peroxide (R00610, EC 1.5.3.1). Catalysed by sarcosine oxidase, subunit alpha: ESD82_12065; sarcosine oxidase, subunit beta: ESD82_12050; sarcosine oxidase, subunit delta: ESD82_12060; sarcosine oxidase, subunit gamma: ESD82_12070. Alternatively: Sarcosine + Tetrahydrofolate + Oxygen <=> Glycine + 5,10-Methylenetetrahydrofolate + Hydrogen peroxide (R12967, EC 1.5.3.24). Catalysed by sarcosine oxidase, subunit alpha: ESD82_12065; sarcosine oxidase, subunit beta: ESD82_12050; sarcosine oxidase, subunit delta: ESD82_12060; sarcosine oxidase, subunit gamma: ESD82_12070.
Step 4: Glycine <=> L-Serine. 5,10-Methylenetetrahydrofolate + Glycine + H2O <=> Tetrahydrofolate + L-Serine (R00945, EC 2.1.2.1). Catalysed by glycine hydroxymethyltransferase: ESD82_06925.
Step 5: L-Serine => Pyruvate. L-Serine <=> Pyruvate + Ammonia (R00220, EC 4.3.1.17, 4.3.1.19). Catalysed by L-serine dehydratase: ESD82_03500; threonine dehydratase: ilvA (ESD82_11980).

Further reactions:
  L-Threonine <=> Glycine. L-Threonine <=> Glycine + Acetaldehyde (R00751, EC 4.1.2.48). Catalysed by threonine aldolase: ESD82_01380.
  Glycine <=> Glyoxylate. Glycine + 2-Oxoglutarate <=> Glyoxylate + L-Glutamate (R00372, EC 2.6.1.44). Catalysed by alanine-glyoxylate transaminase / serine-glyoxylate transaminase / serine-pyruvate transaminase: ESD82_04845, ESD82_18220.
  Creatine => Sarcosine. Creatine + H2O <=> Sarcosine + Urea (R01566, EC 3.5.3.3). Catalysed by creatinase: ESD82_15440.
  Glycine => 5-Aminolevulinate. Succinyl-CoA + Glycine <=> 5-Aminolevulinate + CoA + CO2 (R00830, EC 2.3.1.37). Catalysed by 5-aminolevulinate synthase: hemA (ESD82_05385).
  Glycine <=> L-Allothreonine. L-Allothreonine <=> Glycine + Acetaldehyde (R06171, EC 4.1.2.48). Catalysed by threonine aldolase: ESD82_01380.
  L-Threonine => 2-Oxobutanoate. L-Threonine <=> 2-Oxobutanoate + Ammonia (R00996, EC 4.3.1.19). Catalysed by threonine dehydratase: ilvA.
  L-Serine <=> Hydroxypyruvate. L-Serine + Pyruvate <=> Hydroxypyruvate + L-Alanine (R00585, EC 2.6.1.51). Catalysed by alanine-glyoxylate transaminase / serine-glyoxylate transaminase / serine-pyruvate transaminase: ESD82_04845, ESD82_18220.
  L-Serine <=> Glycine. L-Serine + Glyoxylate <=> Hydroxypyruvate + Glycine (R00588, EC 2.6.1.45). Catalysed by alanine-glyoxylate transaminase / serine-glyoxylate transaminase / serine-pyruvate transaminase: ESD82_04845, ESD82_18220.
  L-Serine => Phosphatidylserine. CDP-diacylglycerol + L-Serine <=> CMP + Phosphatidylserine (R01800, EC 2.7.8.8). Catalysed by CDP-diacylglycerol---serine O-phosphatidyltransferase: pssA (ESD82_09615).
  L-Serine => L-Tryptophan. L-Serine + Indoleglycerol phosphate <=> L-Tryptophan + D-Glyceraldehyde 3-phosphate + H2O (R02722, EC 4.2.1.20). Catalysed by tryptophan synthase alpha chain: ESD82_20130; tryptophan synthase beta chain: trpB (ESD82_02195).
  D-Glycerate <=> Hydroxypyruvate. D-Glycerate + NAD+ <=> Hydroxypyruvate + NADH + H+ (R01388, EC 1.1.1.81). Catalysed by glyoxylate/hydroxypyruvate reductase: ESD82_01145, ESD82_04720.
  D-Glycerate <=> Hydroxypyruvate. D-Glycerate + NADP+ <=> Hydroxypyruvate + NADPH + H+ (R01392, EC 1.1.1.79, 1.1.1.81). Catalysed by glyoxylate/hydroxypyruvate reductase: ESD82_01145, ESD82_04720.
  D-Glycerate => 2-Phospho-D-glycerate. D-Glycerate + ATP <=> 2-Phospho-D-glycerate + ADP (R08572, EC 2.7.1.165). Catalysed by glycerate 2-kinase: ESD82_01310; glycerate 2-kinase: ESD82_07485, ESD82_07695, ESD82_13110.
  2-Phospho-D-glycerate <=> 3-Phospho-D-glycerate (R01518, EC 5.4.2.12). Catalysed by 2,3-bisphosphoglycerate-independent phosphoglycerate mutase: ESD82_11725.

The pathway described above: Glycine, serine and threonine metabolism - Paracoccus pantotrophus
KEGG pathway ppan00260
Class: Metabolism > Amino acid metabolism

Serine is derived from 3-phospho-D-glycerate, an intermediate of glycolysis, and glycine is derived from serine. Threonine is an essential amino acid, which animals cannot synthesize. In bacteria and plants, threonine is derived from aspartate.

Modules complete in this genome:
  Serine biosynthesis, glycerate-3P => serine (M00020)
  Betaine biosynthesis, choline => betaine (M00555)
  Glycine cleavage system (M00621)
